UDP-alpha-D-glucuronate biosynthesis in Thermobaculum terrenum ATCC BAA-798

Class: Nucleotide-sugar biosynthesis. Proteins placed by automatic annotation (unreviewed entries).

Sub-pathway: UDP-alpha-D-glucuronate from UDP-alpha-D-glucose
Step 1 of 1: UDP-glucose 6-dehydrogenase (EC 1.1.1.22). Genes: Tter_1130 (D1CB80), Tter_0698 (D1CFA9)
  UDP-alpha-D-glucose + 2 NAD(+) + H2O = UDP-alpha-D-glucuronate + 2 NADH + 3 H(+) [RHEA:23596]
